One subsystem of EMBL GEMs Methylophaga thiooxydans DMS010, a genome-scale metabolic model of Methylophaga thiooxydans DMS010: 27 reactions and 18 genes.
The model file names no subsystems; reactions are grouped by the subsystem or pathway that their identifiers have in BiGG, VMH, KEGG or MetaCyc, so a group may be only a fragment of its pathway.

1. Acetaldehyde reversible transport
   Acetaldehyde [extracellular space] <=> Acetaldehyde [cytosol]
   Genes: none (spontaneous)

2. L alanine reversible transport via proton symport
   L-Alanine [extracellular space] + H+ [extracellular space] <=> L-Alanine [cytosol] + H+ [cytosol]
   Genes: WP_008290444.1

3. Alanine-Sodium symporter
   L-Alanine [extracellular space] + Sodium [extracellular space] => L-Alanine [cytosol] + Sodium [cytosol]
   Genes: WP_008290444.1 or WP_008291455.1

4. ARGtiDF
   L-Arginine [extracellular space] <=> L-Arginine [cytosol]
   Genes: WP_008291771.1

5. Benzoate transport (diffusion)
   Benzoate [extracellular space] <=> Benzoate [cytosol]
   Genes: none (spontaneous)

6. Citrate transport via succinate antiport
   Succinate [cytosol] + Citrate [extracellular space] => Citrate [cytosol] + Succinate [extracellular space]

7. CO2 transporter via diffusion
   CO2 [extracellular space] <=> CO2 [cytosol]
   Genes: none (spontaneous)

8. Formate transport via diffusion
   Formate [extracellular space] <=> Formate [cytosol]
   Genes: WP_008291934.1

9. Glyceraldehyde facilitated diffusion
   D-Glyceraldehyde [extracellular space] <=> D-Glyceraldehyde [cytosol]

10. Glycine reversible transport via proton symport
   Glycine [extracellular space] + H+ [extracellular space] <=> Glycine [cytosol] + H+ [cytosol]
   Genes: WP_008290444.1

11. H2O transport via diffusion
   H2O [extracellular space] <=> H2O [cytosol]
   Genes: none (spontaneous)

12. H2St
   Hydrogen sulfide [extracellular space] <=> Hydrogen sulfide [cytosol]
   Genes: none (spontaneous)

13. Potassium reversible transport  via proton symport
   H+ [extracellular space] + Potassium [extracellular space] => H+ [cytosol] + Potassium [cytosol]
   Genes: WP_008290484.1

14. L lysine reversible transport via proton symport
   H+ [extracellular space] + L-Lysine [extracellular space] => H+ [cytosol] + L-Lysine [cytosol]
   Genes: WP_008290064.1

15. LYStiDF
   L-Lysine [extracellular space] <=> L-Lysine [cytosol]
   Genes: WP_008291771.1

16. Sodium proton antiporter  HNA is 11
   Sodium [cytosol] + H+ [extracellular space] => H+ [cytosol] + Sodium [extracellular space]
   Genes: WP_008291327.1 or WP_008291333.1 or WP_008291420.1 or WP_008291682.1 or WP_008291769.1 or WP_043888394.1

17. Ammonia reversible transport
   Ammonium [extracellular space] <=> Ammonium [cytosol]
   Genes: WP_008291032.1 (can also be spontaneous)

18. NMN permease
   NMN [extracellular space] => NMN [cytosol]
   Genes: WP_008291876.1

19. NO transport (diffusion)
   Nitric oxide [extracellular space] <=> Nitric oxide [cytosol]

20. O2 transport  diffusion
   O2 [extracellular space] <=> O2 [cytosol]
   Genes: none (spontaneous)

21. Ornithine transport via diffusion
   Ornithine [extracellular space] <=> Ornithine [cytosol]
   Genes: WP_008291771.1

22. Phosphate reversible transport via symport
   H+ [extracellular space] + Phosphate [extracellular space] <=> H+ [cytosol] + Phosphate [cytosol]
   Genes: WP_008290394.1

23. L proline reversible transport via proton symport
   H+ [extracellular space] + L-Proline [extracellular space] <=> H+ [cytosol] + L-Proline [cytosol]
   Genes: WP_008291089.1 or WP_008291397.1

24. Na+/Proline-L symporter
   Sodium [extracellular space] + L-Proline [extracellular space] => Sodium [cytosol] + L-Proline [cytosol]
   Genes: WP_008291397.1

25. Spermidine transport out via proton antiport
   Spermidine [cytosol] + H+ [extracellular space] => H+ [cytosol] + Spermidine [extracellular space]
   Genes: WP_008290903.1

26. Urea transport via facilitate diffusion
   Urea [extracellular space] <=> Urea [cytosol]

27. Xanthosine transport in via proton symport
   H+ [extracellular space] + Xanthosine [extracellular space] <=> H+ [cytosol] + Xanthosine [cytosol]

Subsystem: Transport, extracellular